Pentose phosphate pathway in Paralichthys olivaceus

Class: Carbohydrate degradation. Proteins placed by automatic annotation (unreviewed entries).

Sub-pathway: D-ribulose 5-phosphate from D-glucose 6-phosphate (oxidative stage)
Step 1 of 3: glucose-6-phosphate dehydrogenase (NADP(+)) (EC 1.1.1.49); glucose-6-phosphate dehydrogenase [NAD(P)(+)] (EC 1.1.1.363). Genes: A0A6G6CCP8
  D-glucose 6-phosphate + NADP(+) = 6-phospho-D-glucono-1,5-lactone + NADPH + H(+) [RHEA:15841]

Not placed at a step:
Other members. Genes: C0M4Z3
